Organism: Davidia involucrata
Source: MapMan bin assignment (PLAZA 5.0)

Genes assigned to this bin (2):
- Dinv08360
- Dinv41576

MapMan bin: RNA processing > RNA modification > tRNA methylation > tRNA guanosine-methyltransferase (TRM5)
Identifier: 16.5.7.10
Parent bin: RNA processing > RNA modification > tRNA methylation
